Rabep1
Organism: Mus musculus (translated from human by orthology)
Evidence: text mining, prediction, high-throughput screens or automatic expansion of pathway diagrams; not curated as such by hand
Identifier: O35551
Protein name: Rab GTPase-binding effector protein 1

Text-mined or predicted regulation:
- Pkd1 (Polycystin-1) acts on Rabep1 [Sparser; PMID 22975325]
- Transcription factors without a cited paper, each regulates transcription of Rabep1: Ctcf, E2f1, Egr1, Foxa1, Gata3, Mitf, Stat1, Tfap2c [PAZAR, DoRothEA confidence D]; Nfatc1 [ReMap, DoRothEA confidence D]; Nr3c1, Usf1 [ENCODE-proximal]
- Phosphorylation at Ser407 by Pkd1 [Sparser; PMID 22975325]